KBase model GCF_001605965.1: D-Glutamine and D-glutamate metabolism
Organism: Pseudomonas koreensis
3 reactions and 3 genes.
The model file names no subsystems; reactions are grouped by the subsystem or pathway that their identifiers have in BiGG, VMH, KEGG or MetaCyc, so a group may be only a fragment of its pathway.

reaction | equation | compartment | EC | gene rule | PMID
UDP-N-acetylmuramate:L-alanine ligase (ADP-forming) | ATP + L-Alanine + UDP-MurNAc -> ADP + Phosphate + H+ + UDP-N-acetylmuramoyl-L-alanine | cytosol | 6.3.2.8 | AYO71_RS25245 | -
UDP-N-acetylmuramoyl-L-alanine:D-glutamate ligase(ADP-forming) | ATP + D-Glutamate + UDP-N-acetylmuramoyl-L-alanine -> ADP + Phosphate + H+ + UDP-N-acetylmuramoyl-L-alanyl-D-glutamate | cytosol | 6.3.2.9 | AYO71_RS25260 | -
glutamate racemase | L-Glutamate <-> D-Glutamate | cytosol | 5.1.1.3 | AYO71_RS25605 | -